AGORA2 Helicobacter cinaedi CCUG 18818: Vitamin B6 metabolism
Organism: Helicobacter cinaedi CCUG 18818
9 reactions and 7 genes.
Reactions are grouped by the subsystem they have in other AGORA2 strains.

1. Erythrose 4-phosphate dehydrogenase (E4PD), EC 1.2.1.72
   D-Erythrose 4-phosphate + H2O + NAD+ <-> 4-Phospho-D-erythronate + 2 H+ + NADH  (cytoplasm)
   Genes: 537971.5.378.peg or 537971.5.544.peg

2. Erythronate 4-phosphate (4per) dehydrogenase (PERD), EC 1.1.1.290
   4-Phospho-D-erythronate + NAD+ <-> H+ + NADH + 2-Oxo-3-hydroxy-4-phosphobutanoate  (cytoplasm)
   Genes: 537971.5.1072_4.peg

3. O-Phospho-4-hydroxy-L-threonine:2-oxoglutarate aminotransferase (OHPBAT), EC 2.6.1.52
   L-glutamate + 2-Oxo-3-hydroxy-4-phosphobutanoate <-> 2-Oxoglutarate + O-Phospho-4-hydroxy-L-threonine  (cytoplasm)
   Genes: 537971.5.916.peg

4. 4-Hydroxy-L-threonine synthase (4HTHRS), EC 4.2.3.1
   H2O + O-Phospho-4-hydroxy-L-threonine -> 4-Hydroxy-L-threonine + phosphate  (cytoplasm)
   Genes: 537971.5.peg.1829

5. NAD-dependent threonine 4-phosphate dehydrogenase (PHTHRDH), EC 1.1.1.262
   NAD+ + O-Phospho-4-hydroxy-L-threonine <-> 2-Amino-3-oxo-4-phosphonooxybutyrate + H+ + NADH  (cytoplasm)
   Genes: 537971.5.804_6.peg

6. pyridoxine 5-phosphate synthase (PDX5PSYN), EC 2.6.99.2
   3-Amino-2-oxopropyl phosphate + 1-deoxy-D-xylulose 5-phosphate -> 2 H2O + H+ + Pyridoxine 5-phosphate + phosphate  (cytoplasm)
   Genes: 537971.5.805.peg

7. Pyridoxine 5-Phosphate Oxidase (PDX5PO), EC 1.4.3.5
   O2 + Pyridoxine 5-phosphate -> Hydrogen peroxide + Pyridoxal 5-phosphate  (cytoplasm)

8. Pyridoxal Kinase (PYDXK), EC 2.7.1.35
   ATP + Pyridoxal -> ADP + H+ + Pyridoxal 5-phosphate  (cytoplasm)

9. Pyridoxine Kinase (PYDXNK), EC 2.7.1.35
   ATP + Pyridoxine -> ADP + H+ + Pyridoxine 5-phosphate  (cytoplasm)

Genes: 537971.5.peg.1829, 537971.5.378.peg, 537971.5.544.peg, 537971.5.916.peg, 537971.5.805.peg, 537971.5.1072_4.peg, 537971.5.804_6.peg